Carbohydrate-active enzymes of one genome, by CAZy family (locus or protein name [GenBank protein]).
Glycoside Hydrolases (GH) in 151 proteins; GlycosylTransferases (GT) in 41 proteins; Polysaccharide Lyases (PL) in 1 proteins; Carbohydrate Esterases (CE) in 11 proteins; Carbohydrate-Binding Modules (CBM) in 16 proteins

GH2
  PEIBARAKI_0183 (fragment) [BBA14056.1]
  PEIBARAKI_2823 [BBA16696.1]
  PEIBARAKI_1544 [BBA15417.1]
  PEIBARAKI_0189 [BBA14062.1]
  PEIBARAKI_0184 (fragment) [BBA14057.1]
  PEIBARAKI_0176 [BBA14049.1]
  PEIBARAKI_0186 [BBA14059.1]
  PEIBARAKI_2958 [BBA16831.1]
  PEIBARAKI_1679 [BBA15552.1]
  PEIBARAKI_0052 [BBA13925.1]
GH3
  PEIBARAKI_0211 [BBA14084.1]
  PEIBARAKI_0103 [BBA13976.1]
  PEIBARAKI_2758 [BBA16631.1]
  PEIBARAKI_1742 [BBA15615.1]
GH13
  PEIBARAKI_0127 [BBA14000.1]
  PEIBARAKI_0650 [BBA14523.1]
  PEIBARAKI_1909 [BBA15782.1]
GH15
  PEIBARAKI_0565 [BBA14438.1]
GH16
  PEIBARAKI_1585 [BBA15458.1]
  PEIBARAKI_2891 [BBA16764.1]
  PEIBARAKI_0210 [BBA14083.1]
GH20
  PEIBARAKI_0303 [BBA14176.1]
  PEIBARAKI_1429 [BBA15302.1]
  PEIBARAKI_2554 [BBA16427.1]
GH23
  PEIBARAKI_0527 [BBA14400.1]
  PEIBARAKI_0422 [BBA14295.1]
GH23+CBM50+CBM50
  PEIBARAKI_2610 [BBA16483.1]
GH24
  PEIBARAKI_2657 [BBA16530.1]
GH25
  PEIBARAKI_1611 [BBA15484.1]
GH28
  PEIBARAKI_0709 [BBA14582.1]
  PEIBARAKI_0707 (fragment) [BBA14580.1]
  PEIBARAKI_0708 [BBA14581.1]
GH29
  PEIBARAKI_0702 [BBA14575.1]
  PEIBARAKI_2059 [BBA15932.1]
  PEIBARAKI_1233 [BBA15106.1]
  PEIBARAKI_0723 [BBA14596.1]
  PEIBARAKI_2982 [BBA16855.1]
  PEIBARAKI_0195 [BBA14068.1]
GH30
  PEIBARAKI_2878 [BBA16751.1]
GH31
  PEIBARAKI_0703 [BBA14576.1]
GH33
  PEIBARAKI_1991 [BBA15864.1]
  PEIBARAKI_2914 (fragment) [BBA16787.1]
  PEIBARAKI_1994 [BBA15867.1]
  PEIBARAKI_2549 [BBA16422.1]
  PEIBARAKI_2881 [BBA16754.1]
  PEIBARAKI_1993 [BBA15866.1]
GH38
  PEIBARAKI_0918 [BBA14791.1]
  PEIBARAKI_0789 [BBA14662.1]
GH43
  PEIBARAKI_1454 [BBA15327.1]
  PEIBARAKI_2896 (fragment) [BBA16769.1]
  PEIBARAKI_1546 [BBA15419.1]
  PEIBARAKI_1542 [BBA15415.1]
GH57
  PEIBARAKI_1171 [BBA15044.1]
GH63
  PEIBARAKI_0190 [BBA14063.1]
GH73+CBM50
  PEIBARAKI_1155 [BBA15028.1]
GH76
  PEIBARAKI_1289 [BBA15162.1]
GH78
  PEIBARAKI_2114 [BBA15987.1]
  PEIBARAKI_2116 [BBA15989.1]
  PEIBARAKI_2125 [BBA15998.1]
  PEIBARAKI_2119 [BBA15992.1]
  PEIBARAKI_2126 [BBA15999.1]
  PEIBARAKI_2115 [BBA15988.1]
  PEIBARAKI_2924 [BBA16797.1]
  PEIBARAKI_2105 [BBA15978.1]
  PEIBARAKI_2128 [BBA16001.1]
  PEIBARAKI_2121 [BBA15994.1]
  PEIBARAKI_2127 [BBA16000.1]
GH92
  PEIBARAKI_1703 (fragment) [BBA15576.1]
  PEIBARAKI_0790 [BBA14663.1]
  PEIBARAKI_0152 [BBA14025.1]
  PEIBARAKI_0169 [BBA14042.1]
  PEIBARAKI_0837 (fragment) [BBA14710.1]
  PEIBARAKI_0168 [BBA14041.1]
  PEIBARAKI_0705 [BBA14578.1]
  PEIBARAKI_0754 [BBA14627.1]
  PEIBARAKI_0941 [BBA14814.1]
  PEIBARAKI_1624 [BBA15497.1]
  PEIBARAKI_0915 [BBA14788.1]
  PEIBARAKI_0836 [BBA14709.1]
  PEIBARAKI_0911 [BBA14784.1]
  PEIBARAKI_1291 [BBA15164.1]
GH95
  PEIBARAKI_2884 [BBA16757.1]
  PEIBARAKI_0365 [BBA14238.1]
GH97
  PEIBARAKI_2956 [BBA16829.1]
GH106
  PEIBARAKI_2122 [BBA15995.1]
  PEIBARAKI_1417 [BBA15290.1]
  PEIBARAKI_0310 [BBA14183.1]
  PEIBARAKI_2117 [BBA15990.1]
  PEIBARAKI_0710 [BBA14583.1]
  PEIBARAKI_2102 [BBA15975.1]
  PEIBARAKI_1895 [BBA15768.1]
  PEIBARAKI_2107 [BBA15980.1]
  PEIBARAKI_2123 (fragment) [BBA15996.1]
  PEIBARAKI_2319 [BBA16192.1]
GH109
  PEIBARAKI_1262 [BBA15135.1]
  PEIBARAKI_2283 [BBA16156.1]
  PEIBARAKI_2290 [BBA16163.1]
  PEIBARAKI_0372 [BBA14245.1]
  PEIBARAKI_2271 [BBA16144.1]
  PEIBARAKI_1745 [BBA15618.1]
  PEIBARAKI_2263 [BBA16136.1]
  PEIBARAKI_0683 [BBA14556.1]
  PEIBARAKI_0977 (fragment) [BBA14850.1]
  PEIBARAKI_2277 [BBA16150.1]
  PEIBARAKI_2293 [BBA16166.1]
GH110
  PEIBARAKI_0366 [BBA14239.1]
GH116+CBM38+GH116
  PEIBARAKI_0037 [BBA13910.1]
GH123
  PEIBARAKI_2959 [BBA16832.1]
  PEIBARAKI_1983 [BBA15856.1]
GH125
  PEIBARAKI_1290 [BBA15163.1]
GH127
  PEIBARAKI_0689 (fragment) [BBA14562.1]
  PEIBARAKI_2510 [BBA16383.1]
GH130
  PEIBARAKI_0246 [BBA14119.1]
GH133
  PEIBARAKI_1173 [BBA15046.1]
GH137
  PEIBARAKI_2509 [BBA16382.1]
GH141
  PEIBARAKI_0443 [BBA14316.1]
GH142
  PEIBARAKI_2508 [BBA16381.1]
GH144
  PEIBARAKI_2757 [BBA16630.1]
GH151
  PEIBARAKI_1479 [BBA15352.1]
  PEIBARAKI_1482 [BBA15355.1]
  PEIBARAKI_1921 [BBA15794.1]
GH156
  PEIBARAKI_4714 (fragment) [BBD44721.1]
GH163
  PEIBARAKI_6390 [BBD46397.1]
  PEIBARAKI_6391 [BBD46398.1]
GH165
  PEIBARAKI_6299 [BBD46306.1]
  PEIBARAKI_6301 [BBD46308.1]
GH171
  PEIBARAKI_4135 [BBD44142.1]
GH172
  PEIBARAKI_4034 [BBD44041.1]
  PEIBARAKI_4041 [BBD44048.1]
  PEIBARAKI_4042 [BBD44049.1]
GH177
  PEIBARAKI_2955 [BBA16828.1]
  PEIBARAKI_0684 [BBA14557.1]
  PEIBARAKI_2138 [BBA16011.1]
  PEIBARAKI_1925 [BBA15798.1]
  PEIBARAKI_1939 [BBA15812.1]
  PEIBARAKI_1622 [BBA15495.1]
  PEIBARAKI_1693 [BBA15566.1]
GH182
  PEIBARAKI_5549 [BBD45556.1]
GH183
  PEIBARAKI_4038 [BBD44045.1]
GH195
  PEIBARAKI_4758 [BBD44765.1]
GHnc
  PEIBARAKI_2298 (fragment) [BBA16171.1]
  PEIBARAKI_2382 [BBA16255.1]
  PEIBARAKI_2300 [BBA16173.1]
  PEIBARAKI_2803 [BBA16676.1]
  PEIBARAKI_5530 [BBD45537.1]
GT2
  PEIBARAKI_2684 [BBA16557.1]
  PEIBARAKI_1806 [BBA15679.1]
  PEIBARAKI_2941 [BBA16814.1]
  PEIBARAKI_1835 [BBA15708.1]
  PEIBARAKI_1370 [BBA15243.1]
  PEIBARAKI_2054 [BBA15927.1]
  PEIBARAKI_1293 [BBA15166.1]
  PEIBARAKI_0442 [BBA14315.1]
  PEIBARAKI_1374 [BBA15247.1]
  PEIBARAKI_1686 [BBA15559.1]
GT3
  PEIBARAKI_2425 [BBA16298.1]
GT4
  PEIBARAKI_1788 [BBA15661.1]
  PEIBARAKI_2689 [BBA16562.1]
  PEIBARAKI_1373 [BBA15246.1]
  PEIBARAKI_0245 [BBA14118.1]
  PEIBARAKI_1073 [BBA14946.1]
  PEIBARAKI_1384 [BBA15257.1]
  PEIBARAKI_0244 [BBA14117.1]
  PEIBARAKI_2686 [BBA16559.1]
  PEIBARAKI_1786 [BBA15659.1]
  PEIBARAKI_1172 [BBA15045.1]
  PEIBARAKI_1368 [BBA15241.1]
  PEIBARAKI_1372 [BBA15245.1]
  PEIBARAKI_0444 [BBA14317.1]
  PEIBARAKI_1369 [BBA15242.1]
GT5
  PEIBARAKI_2726 (fragment) [BBA16599.1]
GT19
  PEIBARAKI_2698 [BBA16571.1]
GT20
  PEIBARAKI_0567 [BBA14440.1]
GT26
  PEIBARAKI_1366 [BBA15239.1]
GT28
  PEIBARAKI_0664 [BBA14537.1]
GT35
  PEIBARAKI_2424 [BBA16297.1]
GT51
  PEIBARAKI_1506 [BBA15379.1]
  PEIBARAKI_0064 [BBA13937.1]
  PEIBARAKI_2501 [BBA16374.1]
GT119
  PEIBARAKI_5503 [BBD45510.1]
  PEIBARAKI_4666 [BBD44673.1]
GT121
  PEIBARAKI_5867 [BBD45874.1]
GTnc
  PEIBARAKI_0530 [BBA14403.1]
  PEIBARAKI_1295 [BBA15168.1]
  PEIBARAKI_0600 [BBA14473.1]
  PEIBARAKI_4459 [BBD44466.1]
PL21
  PEIBARAKI_2967 [BBA16840.1]
CE4
  PEIBARAKI_0494 [BBA14367.1]
CE7
  PEIBARAKI_0585 [BBA14458.1]
CE9
  PEIBARAKI_2308 (fragment) [BBA16181.1]
  PEIBARAKI_0954 [BBA14827.1]
CE11
  PEIBARAKI_0950 [BBA14823.1]
CE15
  PEIBARAKI_2937 [BBA16810.1]
CE19
  PEIBARAKI_0680 [BBA14553.1]
CE20
  PEIBARAKI_2553 [BBA16426.1]
  PEIBARAKI_2395 [BBA16268.1]
CEnc
  PEIBARAKI_4979 [BBD44986.1]
CEnc+CEnc
  PEIBARAKI_0963 [BBA14836.1]
CBM48+GH13
  PEIBARAKI_2196 [BBA16069.1]
CBM50
  PEIBARAKI_0497 [BBA14370.1]
  PEIBARAKI_2486 [BBA16359.1]
CBM50+CBM50+CBM50+CBM50
  PEIBARAKI_1757 [BBA15630.1]
CBM67+GH78
  PEIBARAKI_2113 [BBA15986.1]
CBM93+GH33
  PEIBARAKI_2597 [BBA16470.1]
CBM98+CBM48+GH13
  PEIBARAKI_0649 [BBA14522.1]
CBM103+CBM102
  PEIBARAKI_4212 [BBD44219.1]
CBMnc
  PEIBARAKI_1866 [BBA15739.1]
CBMnc+CBMnc+GH77
  PEIBARAKI_1152 [BBA15025.1]
CBMnc+GH78
  PEIBARAKI_0491 [BBA14364.1]

Name of this entry: Petrimonas sp. IBARAKI.